Organism: Streptomyces liliifuscus. Proteins placed by automatic annotation (unreviewed entries).

Member: glycerol-3-phosphate dehydrogenase [NAD(P)(+)] (EC 1.1.1.94); glycerol-3-phosphate dehydrogenase (NAD(+)) (EC 1.1.1.8). Genes: gpsA (JEQ17_14605, A0A7T7I3Z3)
  sn-glycerol 3-phosphate + NAD(+) = dihydroxyacetone phosphate + NADH + H(+) [RHEA:11092]
  sn-glycerol 3-phosphate + NADP(+) = dihydroxyacetone phosphate + NADPH + H(+) [RHEA:11096]

Pathway: glycerophospholipid metabolism (membrane lipid metabolism) in Streptomyces liliifuscus.
